A KEGG organism pathway
Organism: Streptomyces rutgersensis (Prokaryotes > Bacteria > Actinomycetota > Streptomyces)
Projected from a reference pathway through KEGG orthologs, so not all of it need apply to this organism.

Genes:
  secD (F0345_03595): protein translocase subunit SecD [K03072]
  secD (F0345_25645): protein translocase subunit SecD [K12257]
  secF (F0345_03590): protein translocase subunit SecF [K03074]
  secE (F0345_10905): preprotein translocase subunit SecE [K03073]
  secG (F0345_05500): preprotein translocase subunit SecG [K03075]
  secY (F0345_10690): preprotein translocase subunit SecY [K03076]
  yajC (F0345_03600): preprotein translocase subunit YajC [K03210]
  yidC (F0345_14160): membrane protein insertase YidC [K03217]
  yidC (F0345_19365): membrane protein insertase YidC [K03217]
  secA (F0345_18790): preprotein translocase subunit SecA [K03070; EC 7.4.2.8]
  ftsY (F0345_21865): signal recognition particle-docking protein FtsY [K03110]
  F0345_21895: signal recognition particle protein [K03106; EC 3.6.5.4]
  tatA (F0345_04250): twin-arginine translocase TatA/TatE family subunit [K03116]
  F0345_11560: Sec-independent protein secretion pathway component [K03116]
  tatA (F0345_12460): twin-arginine translocase TatA/TatE family subunit [K03116]
  F0345_19820: Sec-independent protein translocase TatB [K03117]
  tatC (F0345_04245): twin-arginine translocase subunit TatC [K03118]

This pathway is Bacterial secretion system - Streptomyces rutgersensis.
KEGG pathway srug03070
Class: Environmental Information Processing > Membrane transport

Gram-negative bacteria secrete a wide range of proteins whose functions include biogenesis of organelles, such as pilli and flagella, nutrient acquisition, virulence, and efflux of drugs and other toxins. Six distinct secretion systems have been shown to mediate protein export through the inner and outer membranes of Gram-negative bacteria. These pathways are highly conserved throughout the Gram-negative bacterial species. In Gram-positive bacteria, secreted proteins are commonly translocated across the single membrane by the Sec pathway or the two-arginine (Tat) pathway.
